Organism: Methanolobus zinderi. Proteins placed by automatic annotation (unreviewed entries).

Sub-pathway: chorismate from D-erythrose 4-phosphate and phosphoenolpyruvate
Step 3 of 7: 3-dehydroquinate dehydratase (EC 4.2.1.10). Genes: aroD (HWN40_01695, A0A7D5IAN0)
  3-dehydroquinate = 3-dehydroshikimate + H2O [RHEA:21096]
Step 4 of 7: shikimate dehydrogenase (NADP(+)) (EC 1.1.1.25). Genes: aroE (HWN40_01690, A0A7D5I350)
  shikimate + NADP(+) = 3-dehydroshikimate + NADPH + H(+) [RHEA:17737]
Step 5 of 7: shikimate kinase (EC 2.7.1.71). Genes: aroK (HWN40_08840, A0A7D5EEZ7)
  shikimate + ATP = 3-phosphoshikimate + ADP + H(+) [RHEA:13121]
Step 6 of 7: 3-phosphoshikimate 1-carboxyvinyltransferase (EC 2.5.1.19). Genes: aroA (HWN40_04530, A0A7D5J8A3)
  3-phosphoshikimate + phosphoenolpyruvate = 5-O-(1-carboxyvinyl)-3-phosphoshikimate + phosphate [RHEA:21256]
Step 7 of 7: chorismate synthase (EC 4.2.3.5). Genes: aroC (HWN40_05670, A0A7D5IBF4)
  5-O-(1-carboxyvinyl)-3-phosphoshikimate = chorismate + phosphate [RHEA:21020]

Pathway: chorismate biosynthesis (metabolic intermediate biosynthesis) in Methanolobus zinderi.
